One subsystem of Gut microbiome atlas model msp_1227c, a genome-scale metabolic model of Libanicoccus massiliensis (metagenomic species pangenome msp_1227c): 4 reactions.
The model file names no subsystems; reactions are grouped by the subsystem or pathway that their identifiers have in BiGG, VMH, KEGG or MetaCyc, so a group may be only a fragment of its pathway.

1. L-Glutamate racemase, EC 5.1.1.3
   L-Glutamate <-> D-Glutamate  (cytosol)

2. UDP-N-acetylmuramoyl-L-alanine:D-glutamate ligase(ADP-forming), EC 6.3.2.9
   ATP + D-Glutamate + UDP-N-acetylmuramoyl-L-alanine -> ADP + Phosphate + H+ + UDP-N-acetylmuramoyl-L-alanyl-D-glutamate  (cytosol)

3. D-Glutamine amidohydrolase, EC 3.5.1.2, 3.5.1.35, 3.5.1.38
   H2O + D-Glutamine -> NH3 + D-Glutamate  (cytosol)

4. UDP-N-acetylmuramate:L-alanine ligase (ADP-forming), EC 6.3.2.8
   ATP + L-Alanine + UDP-MurNAc -> ADP + Phosphate + H+ + UDP-N-acetylmuramoyl-L-alanine  (cytosol)

Subsystem: D-Glutamine and D-glutamate metabolism